Pathway: Non-homologous end-joining - Pterocles gutturalis (yellow-throated sandgrouse)
KEGG pathway pguu03450
Organism: Pterocles gutturalis (yellow-throated sandgrouse) (Eukaryotes > Animals > Birds > other Neoaves)
Projected from a reference pathway through KEGG orthologs, so not all of it need apply to this organism.
Class: Genetic Information Processing > Replication and repair

Nonhomologous end joining (NHEJ) eliminates DNA double-strand breaks (DSBs) by direct ligation. NHEJ involves binding of the KU heterodimer to double-stranded DNA ends, recruitment of DNA-PKcs (MRX complex in yeast), processing of ends, and recruitment of the DNA ligase IV (LIG4)-XRCC4 complex, which brings about ligation. A recent study shows that bacteria accomplish NHEJ using just two proteins (Ku and DNA ligase), whereas eukaryotes require many factors. NHEJ repairs DSBs at all stages of the cell cycle, bringing about the ligation of two DNA DSBs without the need for sequence homology, and so is error-prone.

Genes:
* XRCC6 (104458608): X-ray repair cross-complementing protein 6 [K10884]
* XRCC5 (104468290): X-ray repair cross-complementing protein 5 [K10885]
* DCLRE1C (104467056): protein artemis [K10887; EC 3.1.-.-]
* PRKDC (104466372): DNA-dependent protein kinase catalytic subunit [K06642; EC 2.7.11.1]
* POLL (104472236): DNA polymerase lambda [K03512; EC 2.7.7.7, 4.2.99.-]
* LIG4 (104457992): DNA ligase 4 [K10777; EC 6.5.1.1]
* RAD50 (104457950): DNA repair protein RAD50 [K10866; EC 3.6.-.-]
* MRE11 (104464072): double-strand break repair protein MRE11A [K10865]
* 104463318: LOW QUALITY PROTEIN: flap endonuclease 1-like [K04799; EC 3.1.-.-]
* FEN1 (104466483): flap endonuclease 1 [K04799; EC 3.1.-.-]
